L-leucine biosynthesis in Candidatus Methanomethylophilus alvi Mx1201

Class: Amino-acid biosynthesis. Proteins placed by automatic annotation (unreviewed entries).

Sub-pathway: L-leucine from 3-methyl-2-oxobutanoate
Step 2 of 4: 3-isopropylmalate dehydratase (EC 4.2.1.33). Genes: leuD (MMALV_05880, M9SC36), leuC (MMALV_05870, M9SGN0)
  (2R,3S)-3-isopropylmalate = (2S)-2-isopropylmalate [RHEA:32287]
Step 4 of 4: branched-chain-amino-acid transaminase (EC 2.6.1.42). Genes: ilvE (MMALV_00750, M9SGW0)
  L-leucine + 2-oxoglutarate = 4-methyl-2-oxopentanoate + L-glutamate [RHEA:18321]
  L-isoleucine + 2-oxoglutarate = (S)-3-methyl-2-oxopentanoate + L-glutamate [RHEA:24801]
  L-valine + 2-oxoglutarate = 3-methyl-2-oxobutanoate + L-glutamate [RHEA:24813]
